Pathway: Glycerophospholipid metabolism - Fuscovulum ytuae
KEGG pathway fyt00564
Organism: Fuscovulum ytuae (Prokaryotes > Bacteria > Alphaproteobacteria > Fuscovulum)
Genes are placed on KEGG's reference pathway by orthology. The organism may not use every step.
Only part of this genome's gene assignments is listed here.
Class: Metabolism > Lipid metabolism

[Phosphatidylethanolamine (PE) biosynthesis, PA => PS => PE (module M00093, complete in this genome)]
(1) Phosphatidate => CDP-diacylglycerol. CTP + Phosphatidate <=> Diphosphate + CDP-diacylglycerol (R01799, EC 2.7.7.41). Catalysed by phosphatidate cytidylyltransferase: QF092_02405.
(2) CDP-diacylglycerol => Phosphatidylserine. CDP-diacylglycerol + L-Serine <=> CMP + Phosphatidylserine (R01800, EC 2.7.8.8). Catalysed by CDP-diacylglycerol---serine O-phosphatidyltransferase: pssA (QF092_08165).
(3) Phosphatidylserine => Phosphatidylethanolamine. Phosphatidylserine <=> Phosphatidylethanolamine + CO2 (R02055, EC 4.1.1.65). Catalysed by phosphatidylserine decarboxylase: QF092_08170.

[Further reactions]
  1,2-Diacyl-sn-glycerol => Phosphatidate. ATP + 1,2-Diacyl-sn-glycerol <=> ADP + Phosphatidate (R02240, EC 2.7.1.107). Catalysed by diacylglycerol kinase (ATP): QF092_00840.
  sn-Glycerol 3-phosphate <=> Glycerone phosphate. sn-Glycerol 3-phosphate + NAD+ <=> Glycerone phosphate + NADH + H+ (R00842, EC 1.1.1.94). Catalysed by glycerol-3-phosphate dehydrogenase (NAD(P)+): QF092_12835.
  1-Acyl-sn-glycerol 3-phosphate => Phosphatidate. Phosphatidate + CoA <=> 1-Acyl-sn-glycerol 3-phosphate + Acyl-CoA (R02241, EC 2.3.1.51). Catalysed by 1-acyl-sn-glycerol-3-phosphate acyltransferase: QF092_14535.
  Glycerone phosphate => sn-Glycerol 1-phosphate. sn-Glycerol 1-phosphate + NAD+ <=> Glycerone phosphate + NADH + H+ (R05679, EC 1.1.1.261). Catalysed by glycerol-1-phosphate dehydrogenase [NAD(P)+]: QF092_13180.
  Glycerone phosphate => sn-Glycerol 1-phosphate. sn-Glycerol 1-phosphate + NADP+ <=> Glycerone phosphate + NADPH + H+ (R05680, EC 1.1.1.261). Catalysed by glycerol-1-phosphate dehydrogenase [NAD(P)+]: QF092_13180.
  sn-Glycerol 3-phosphate <=> Glycerone phosphate. sn-Glycerol 3-phosphate + NADP+ <=> Glycerone phosphate + NADPH + H+ (R00844, EC 1.1.1.94). Catalysed by glycerol-3-phosphate dehydrogenase (NAD(P)+): QF092_12835.
  sn-Glycerol 3-phosphate <=> Glycerone phosphate. sn-Glycerol 3-phosphate + FAD <=> Glycerone phosphate + FADH2 (R00848, EC 1.1.5.3). Catalysed by glycerol-3-phosphate dehydrogenase: glpD (QF092_16885).
  sn-Glycerol 3-phosphate => 1-Acyl-sn-glycerol 3-phosphate. Acyl phosphate + sn-Glycerol 3-phosphate <=> 1-Acyl-sn-glycerol 3-phosphate + Orthophosphate (R12241, EC 2.3.1.275). Catalysed by acyl phosphate:glycerol-3-phosphate acyltransferase: plsY (QF092_16205).
  CDP-diacylglycerol => Phosphatidylglycerophosphate. CDP-diacylglycerol + sn-Glycerol 3-phosphate <=> CMP + Phosphatidylglycerophosphate (R01801, EC 2.7.8.5). Catalysed by CDP-diacylglycerol---glycerol-3-phosphate 3-phosphatidyltransferase: pgsA (QF092_14365).
  Phosphatidylglycerophosphate => Phosphatidylglycerol. Phosphatidylglycerophosphate + H2O <=> Phosphatidylglycerol + Orthophosphate (R02029, EC 3.1.3.27). Catalysed by phosphatidylglycerophosphatase A: QF092_04200.
  CDP-diacylglycerol => Phosphatidylcholine. CDP-diacylglycerol + Choline <=> CMP + Phosphatidylcholine (R05794, EC 2.7.8.24). Catalysed by phosphatidylcholine synthase: QF092_16545.

[Other genes on the map]
  QF092_08115: alpha\/beta hydrolase [K01048; EC 3.1.1.5]

[Modules complete in this genome]
  Phosphatidylethanolamine (PE) biosynthesis, PA => PS => PE (M00093)
